EMBL GEMs Enterococcus devriesei DSM 22802: Cofactor and Prosthetic Group Biosynthesis
Organism: Enterococcus devriesei DSM 22802
74 reactions and 54 genes.
The model file names no subsystems; reactions are grouped by the subsystem or pathway that their identifiers have in BiGG, VMH, KEGG or MetaCyc, so a group may be only a fragment of its pathway.

1. Acyl-carrier protein synthase (ACPS1), EC 2.7.8.7
   Apoprotein + CoA => Acyl carrier protein + H+ + Adenosine 3',5'-bisphosphate  (cytosol)
   Genes: acpS [WP_071861681_1]

2. 4-aminobenzoate synthase (ADCL), EC 4.1.3.38
   4-amino-4-deoxychorismate => 4-Aminobenzoate + H+ + Pyruvate  (cytosol)
   Genes: WP_084133208.1

3. S-adenosylmethione:2-demthylmenaquinole methyltransferase (menaquinone 8) (AMMQLT8), EC 2.1.1.163
   2-Demethylmenaquinol 8 + S-Adenosyl-L-methionine => S-Adenosyl-L-homocysteine + H+ + Menaquinol 8  (cytosol)

4. Aspartate 1-decarboxylase (ASP1DC), EC 4.1.1.15
   L-Aspartate + H+ => Beta-Alanine + CO2  (cytosol)
   Genes: WP_071860727.1

5. Pantothenate synthase (PANTS), EC 6.3.2.1
   Beta-Alanine + ATP + (R)-Pantoate => AMP + H+ + (R)-Pantothenate + Diphosphate  (cytosol)

6. Pantothenate kinase (PNTK), EC 2.7.1.33
   ATP + (R)-Pantothenate => D-4'-Phosphopantothenate + ADP + H+  (cytosol)
   Genes: coaA [WP_071862680_1]

7. Phosphopantothenate-cysteine ligase (PPNCL2), EC 6.3.2.5
   D-4'-Phosphopantothenate + CTP + L-Cysteine => N-((R)-4-Phosphopantothenoyl)-L-cysteine + CMP + H+ + Diphosphate  (cytosol)
   Genes: ACWOEV_RS15185 [WP_071863305_1] or coaC [WP_084133314_1]

8. Phosphopantothenoylcysteine decarboxylase (PPCDC), EC 4.1.1.36
   N-((R)-4-Phosphopantothenoyl)-L-cysteine + H+ => CO2 + Pantetheine 4'-phosphate  (cytosol)
   Genes: ACWOEV_RS15185 [WP_071863305_1] or coaC [WP_084133314_1]

9. Pantetheine-phosphate adenylyltransferase (PTPATi), EC 2.7.7.3
   ATP + H+ + Pantetheine 4'-phosphate => Dephospho-CoA + Diphosphate  (cytosol)
   Genes: coaD [WP_071861425_1]

10. Dephospho-CoA kinase (DPCOAK), EC 2.7.1.24
   ATP + Dephospho-CoA => ADP + CoA + H+  (cytosol)
   Genes: coaE [WP_071862751_1]

11. Biotin synthase (BTS3r), EC 2.8.1.6
   Dethiobiotin + 2 Sulfur <=> Biotin + Hydrogen sulfide  (cytosol)

12. Chorismate pyruvate lyase (CHRPL), EC 4.1.3.40
   Chorismate => 4-Hydroxybenzoate + Pyruvate  (cytosol)

13. Hydroxybenzoate octaprenyltransferase (HBZOPT), EC 2.5.1.39
   4-Hydroxybenzoate + All-trans-Octaprenyl diphosphate => 3-Octaprenyl-4-hydroxybenzoate + Diphosphate  (cytosol)

14. Octaprenyl-hydroxybenzoate decarboxylase (OPHBDC), EC 4.1.1.98
   3-Octaprenyl-4-hydroxybenzoate + H+ => 2-Octaprenylphenol + CO2  (cytosol)

15. 2-Octaprenylphenol hydroxylase (OPHHX)
   2-Octaprenylphenol + 0.5 O2 => 2-Octaprenyl-6-hydroxyphenol  (cytosol)
   Genes: ACWOEV_RS02040 [WP_071860652_1]

16. 2 3 dihydroxybenzoylserine hydrolase (DHBSH_1)
   2,3-dihydroxybenzoylserine + H2O => 2,3-Dihydroxybenzoate + H+ + L-Serine  (cytosol)

17. 2,3-dihydroxybenzoate adenylate synthase (DHBSr), EC 2.7.7.58
   2,3-Dihydroxybenzoate + ATP => (2,3-Dihydroxybenzoyl)adenylate + Diphosphate  (cytosol)

18. Enterochelin synthase (ENTCS)
   3 (2,3-Dihydroxybenzoyl)adenylate + 3 L-seryl-AMP => 6 AMP + Enterochelin + 9 H+  (cytosol)

19. (L-seryl)adenylate synthase (SERASr)
   ATP + H+ + L-Serine <=> Diphosphate + L-seryl-AMP  (cytosol)
   Genes: ACWOEV_RS01615 [WP_071860729_1]

20. Dihydrofolate synthase (DHFS), EC 6.3.2.17
   ATP + Dihydropteroate + L-Glutamate => ADP + 7,8-Dihydrofolate + H+ + Phosphate  (cytosol)
   Genes: WP_084133276.1

21. Dihydrofolate reductase (DHFR), EC 1.5.1.3
   7,8-Dihydrofolate + H+ + NADPH <=> NADP+ + 5,6,7,8-Tetrahydrofolate  (cytosol)
   Genes: ACWOEV_RS07010 [WP_071861193_1]

22. Erythrose 4-phosphate dehydrogenase (E4PD), EC 1.2.1.72
   D-Erythrose 4-phosphate + H2O + NAD+ <=> 4-Phospho-D-erythronate + 2 H+ + NADH  (cytosol)

23. Erythronate 4-phosphate (4per) dehydrogenase (PERD), EC 1.1.1.290
   4-Phospho-D-erythronate + NAD+ <=> H+ + NADH + 2-Oxo-3-hydroxy-4-phosphobutanoate  (cytosol)
   Genes: ACWOEV_RS15240 [WP_071863316_1]

24. O-Phospho-4-hydroxy-L-threonine:2-oxoglutarate aminotransferase (OHPBAT), EC 2.6.1.52
   L-Glutamate + 2-Oxo-3-hydroxy-4-phosphobutanoate <=> 2-Oxoglutarate + O-Phospho-4-hydroxy-L-threonine  (cytosol)
   Genes: serC [WP_071861836_1]

25. Glutathione oxidoreductase (GTHOr), EC 1.8.1.7
   Oxidized glutathione + H+ + NADPH <=> 2 Reduced glutathione + NADP+  (cytosol)
   Genes: ACWOEV_RS08130 [WP_071861401_1] or gor [WP_071862576_1] or ACWOEV_RS14085 [WP_071862896_1]

26. GTP cyclohydrolase I (GTPCI), EC 3.5.4.16
   GTP + H2O => 2-Amino-4-hydroxy-6-(erythro-1,2,3-trihydroxypropyl)dihydropteridine triphosphate + Formate + H+  (cytosol)

27. Dihydroneopterin triphosphate pyrophosphatase (DNTPPA), EC 3.6.1.67
   2-Amino-4-hydroxy-6-(erythro-1,2,3-trihydroxypropyl)dihydropteridine triphosphate + H2O => Dihydroneopterin monophosphate + H+ + Diphosphate  (cytosol)
   Genes: ACWOEV_RS06470 [WP_071861090_1] or ACWOEV_RS06920 [WP_071861178_1] or ACWOEV_RS03770 [WP_071861949_1]

28. Dihydroneopterin monophosphate dephosphorylase (DNMPPA), EC 3.6.1.-
   Dihydroneopterin monophosphate + H2O => Dihydroneopterin + Phosphate  (cytosol)
   Genes: ACWOEV_RS06920 [WP_071861178_1] or ACWOEV_RS03770 [WP_071861949_1] or arsA [WP_071862932_1]

29. GTP diphosphokinase (GTPDPK), EC 2.7.6.5
   ATP + GTP => AMP + Guanosine 3'-diphosphate 5'-triphosphate + H+  (cytosol)
   Genes: ACWOEV_RS02645 [WP_071863148_1] or ACWOEV_RS12605 [WP_071863192_1]

30. Guanosine 3'-diphosphate 5'-triphosphate 3'-diphosphatase (GDPTPDP), EC 3.1.7.2
   Guanosine 3'-diphosphate 5'-triphosphate + H2O => GTP + Diphosphate  (cytosol)

31. Hydroxyethylthiazole kinase (HETZK), EC 2.7.1.50
   4-Methyl-5-(2-hydroxyethyl)-thiazole + ATP => 4-Methyl-5-(2-phosphoethyl)-thiazole + ADP + H+  (cytosol)
   Genes: ACWOEV_RS13095 [WP_071862618_1]

32. Thiamine-phosphate diphosphorylase (TMPPP), EC 2.5.1.3
   2-Methyl-4-amino-5-hydroxymethylpyrimidine diphosphate + 4-Methyl-5-(2-phosphoethyl)-thiazole + H+ => Diphosphate + Thiamin monophosphate  (cytosol)
   Genes: thiE [WP_071862619_1] or thiD [WP_071862620_1]

33. Thiamine-phosphate kinase (TMPK), EC 2.7.4.16
   ATP + Thiamin monophosphate => ADP + Thiamine diphosphate  (cytosol)
   Genes: ACWOEV_RS01320 [WP_071861036_1]

34. Thiamin pyrophosphatase (TDP), EC 3.6.1.15
   H2O + Thiamine diphosphate => H+ + Phosphate + Thiamin monophosphate  (cytosol)
   Genes: ACWOEV_RS01760 [WP_071860705_1]

35. Acidphosphatase (THMDP), EC 3.1.3.2
   2 H2O + Thiamine diphosphate => H+ + 2 Phosphate + Thiamin  (cytosol)

36. Hydroxymethylpyrimidine kinase (ATP) (HMPK1), EC 2.7.1.49
   4-Amino-5-hydroxymethyl-2-methylpyrimidine + ATP => 4-Amino-2-methyl-5-phosphomethylpyrimidine + ADP + H+  (cytosol)
   Genes: thiD [WP_071861963_1] or thiD [WP_071862620_1]

37. Phosphomethylpyrimidine kinase (PMPK), EC 2.7.4.7
   4-Amino-2-methyl-5-phosphomethylpyrimidine + ATP => 2-Methyl-4-amino-5-hydroxymethylpyrimidine diphosphate + ADP  (cytosol)
   Genes: thiD [WP_071861963_1] or thiD [WP_071862620_1]

38. 2-Methyl-4-amino-5-hydroxymethylpyrimidine diphosphatase (2MAHMP)
   2-Methyl-4-amino-5-hydroxymethylpyrimidine diphosphate + H2O => 4-Amino-2-methyl-5-phosphomethylpyrimidine + H+ + Phosphate  (cytosol)
   Genes: ACWOEV_RS01760 [WP_071860705_1] or yidA [WP_071860993_1] or ACWOEV_RS10270 [WP_071861644_1]

39. Isopentenyl-diphosphate D-isomerase (IPDDI), EC 5.3.3.2
   Isopentenyl diphosphate <=> Dimethylallyl diphosphate  (cytosol)
   Genes: fni [WP_071861656_1]

40. Dimethylallyltranstransferase (DMATT), EC 2.5.1.1
   Dimethylallyl diphosphate + Isopentenyl diphosphate => Geranyl diphosphate + Diphosphate  (cytosol)
   Genes: ACWOEV_RS00890 [WP_071860862_1] or ACWOEV_RS05990 [WP_071862541_1]

41. Geranyltranstransferase (GRTT), EC 2.5.1.10
   Geranyl diphosphate + Isopentenyl diphosphate => Farnesyl diphosphate + Diphosphate  (cytosol)
   Genes: ACWOEV_RS00890 [WP_071860862_1] or ACWOEV_RS05990 [WP_071862541_1]

42. Octaprenyl pyrophosphate synthase (OCTDPS), EC 2.5.1.90
   Farnesyl diphosphate + 5 Isopentenyl diphosphate => All-trans-Octaprenyl diphosphate + 5 Diphosphate  (cytosol)
   Genes: ACWOEV_RS05990 [WP_071862541_1]

43. 1,4-dihydroxy-2-naphthoate octaprenyltransferase (DHNAOT)
   1,4-Dihydroxy-2-naphthoate + All-trans-Octaprenyl diphosphate => 2-Demethylmenaquinone 8 + CO2 + H+ + Diphosphate  (cytosol)
   Genes: menA [WP_071862547_1]

44. Lipoyl(octanoyl) transferase (LIPOCT)
   H+ + Octanoyl-ACP (n-C8:0ACP) => Acyl carrier protein + Octanoate (protein bound)  (cytosol)

45. Lipoate synthase (LIPOS)
   [4Fe-4S] iron-sulfur cluster + 2 S-Adenosyl-L-methionine + H+ + NAD+ + Octanoate (protein bound) => [2Fe-2S] iron-sulfur cluster + 2 5'-Deoxyadenosine + 2 Fe2+ + Lipoate (protein bound) + 2 L-Methionine + NADH  (cytosol)

46. Biotin synthase (BTS5)
   [2Fe-2S] iron-sulfur cluster + S-Adenosyl-L-methionine + Dethiobiotin => [2Fe-1S] desulfurated iron-sulfur cluster + Biotin + 5'-Deoxyadenosine + H+ + L-Methionine  (cytosol)

47. ISC [2Fe-2S] regeneration (I2FE2SR)
   [2Fe-1S] desulfurated iron-sulfur cluster + IscS with bound sulfur + IscU scaffold protein => 4 H+ + IscS sulfur acceptor protein + IscU with bound [2Fe-2S] cluster  (cytosol)
   Genes: sufU [WP_071860816_1] and ACWOEV_RS11495 [WP_071862335_1]

48. ISC Cysteine desulfuration (ICYSDS)
   L-Cysteine + IscS sulfur acceptor protein => L-Alanine + IscS with bound sulfur  (cytosol)
   Genes: ACWOEV_RS12240 [WP_071862201_1] or ACWOEV_RS11495 [WP_071862335_1]

49. Alanine transaminase (ALATA_L2)
   L-Alanine + Pyridoxal 5'-phosphate => Pyridoxamine 5'-phosphate + Pyruvate  (cytosol)
   Genes: glyA [WP_071860799_1]

50. Hypothetical enyme (HYPOE), EC 3.1.3.74
   H2O + Pyridoxamine 5'-phosphate => Phosphate + Pyridoxamine  (cytosol)
   Genes: ACWOEV_RS15875 [WP_071863405_1]

51. Pyridoxamine 5'-phosphate oxidase (PYAM5PO), EC 1.4.3.5
   H2O + O2 + Pyridoxamine 5'-phosphate => Hydrogen peroxide + Ammonium + Pyridoxal 5'-phosphate  (cytosol)

52. D-alanine transaminase (ALATA_D2)
   D-Alanine + Pyridoxal 5'-phosphate => Pyridoxamine 5'-phosphate + Pyruvate  (cytosol)
   Genes: glyA [WP_071860799_1]

53. Pyridoxal 5-phosphate phosphatase (PYDXPP), EC 3.1.3.74
   H2O + Pyridoxal 5'-phosphate => Phosphate + Pyridoxal  (cytosol)
   Genes: yidA [WP_071860993_1] or ACWOEV_RS10270 [WP_071861644_1] or ACWOEV_RS13805 [WP_071862971_1] or ACWOEV_RS15875 [WP_071863405_1]

54. Pyridoxal kinase (PYDXK), EC 2.7.1.35
   ATP + Pyridoxal => ADP + H+ + Pyridoxal 5'-phosphate  (cytosol)

55. ISC [2Fe-2S] Synthesis II (I2FE2SS2)
   FADH2 + 2 Fe2+ + 2 IscS with bound sulfur + IscU with bound [2Fe-2S] cluster => FAD + 6 H+ + 2 IscS sulfur acceptor protein + IscU with two bound [2Fe-2S] clusters  (cytosol)

56. ISC [4Fe-4S] Reduction (I4FE4SR)
   FADH2 + 2 H+ + IscU with two bound [2Fe-2S] clusters => FAD + IscU with bound [4Fe-4S] cluster  (cytosol)
   Genes: sufU [WP_071860816_1]

57. ISC [4Fe-4S] Transfer (I4FE4ST)
   4 H+ + IscU with bound [4Fe-4S] cluster => [4Fe-4S] iron-sulfur cluster + IscU scaffold protein  (cytosol)

58. 5'-deoxyadenosine nuclosidase (5DOAN)
   5'-Deoxyadenosine + H2O => 5'-deoxyribose + Adenine  (cytosol)

59. 3-methyl-2-oxobutanoate hydroxymethyltransferase (MOHMT), EC 2.1.2.11
   3-Methyl-2-oxobutanoate + H2O + 5,10-Methylenetetrahydrofolate => 2-Dehydropantoate + 5,6,7,8-Tetrahydrofolate  (cytosol)

60. 2-dehydropantoate 2-reductase (DPR), EC 1.1.1.169
   2-Dehydropantoate + H+ + NADPH => NADP+ + (R)-Pantoate  (cytosol)
   Genes: ACWOEV_RS12770 [WP_071863222_1]

61. NAD diphosphatase (NADDP), EC 3.6.1.9
   H2O + NAD+ => AMP + 2 H+ + NMN  (cytosol)
   Genes: WP_071862768.1

62. Nicotinamide-nucleotide adenylyltransferase (NMNAT), EC 2.7.7.18
   ATP + H+ + NMN => NAD+ + Diphosphate  (cytosol)
   Genes: WP_071860968.1

63. NAD kinase (NADK), EC 2.7.1.23
   ATP + NAD+ => ADP + H+ + NADP+  (cytosol)
   Genes: ACWOEV_RS12610 [WP_071863193_1]

64. NADP phosphatase (NADPPPS), EC 3.1.3.-
   H2O + NADP+ => NAD+ + Phosphate  (cytosol)

65. NAD synthase (nh3) (NADS1), EC 6.3.1.5
   ATP + Deamino-NAD+ + Ammonium => AMP + H+ + NAD+ + Diphosphate  (cytosol)
   Genes: nadE [WP_071860775_1]

66. Nicotinamidase (NNAM), EC 3.5.1.19
   H2O + Nicotinamide => Nicotinate + Ammonium  (cytosol)
   Genes: ACWOEV_RS10870 [WP_071861808_1] or ACWOEV_RS02720 [WP_071863134_1]

67. Naphthoate synthase (NPHS), EC 4.1.3.36
   O-Succinylbenzoyl-CoA => CoA + 1,4-Dihydroxy-2-naphthoate  (cytosol)

68. Octanoate non-lipoylated apo domain ligase (OCTNLL)
   ATP + H+ + Octanoate (n-C8:0) => AMP + Octanoate (protein bound) + Diphosphate  (cytosol)
   Genes: ACWOEV_RS01740 [WP_071860709_1]

69. Riboflavin kinase (RBFK), EC 2.7.1.26
   ATP + Riboflavin => ADP + FMN + H+  (cytosol)
   Genes: WP_071862329.1 or ribF [WP_071863426_1]

70. FMN adenylyltransferase (FMNAT), EC 2.7.7.2
   ATP + FMN + H+ => FAD + Diphosphate  (cytosol)
   Genes: ribF [WP_071863426_1]

71. FMN reductase (FMNRx), EC 1.5.1.42
   FMN + H+ + NADH => Reduced FMN + NAD+  (cytosol)
   Genes: ACWOEV_RS03545 [WP_071861909_1] or ACWOEV_RS12975 [WP_071862595_1] or ACWOEV_RS14825 [WP_071862848_1] or ACWOEV_RS15010 [WP_071862883_1]

72. FMN reductase (FMNRx2), EC 1.5.1.39
   FMN + H+ + NADPH => Reduced FMN + NADP+  (cytosol)
   Genes: ACWOEV_RS12975 [WP_071862595_1] or ACWOEV_RS14825 [WP_071862848_1] or ACWOEV_RS15010 [WP_071862883_1]

73. Pyridoxine 5-phosphate phosphatase (PDXPP), EC 3.1.3.74
   H2O + Pyridoxine 5'-phosphate => Phosphate + Pyridoxine  (cytosol)
   Genes: ACWOEV_RS13805 [WP_071862971_1] or ACWOEV_RS15875 [WP_071863405_1]

74. Pyridoxine kinase (PYDXNK), EC 2.7.1.35
   ATP + Pyridoxine => ADP + H+ + Pyridoxine 5'-phosphate  (cytosol)